EMBL GEMs Actinomadura oligospora ATCC 43269: Aromatic Compounds Degradation, Toluene Pathway
Organism: Actinomadura oligospora ATCC 43269
18 reactions and 9 genes.
The model file names no subsystems; reactions are grouped by the subsystem or pathway that their identifiers have in BiGG, VMH, KEGG or MetaCyc, so a group may be only a fragment of its pathway.

reaction | equation | compartment | EC | gene rule | PMID
Catechol 2 3 dioxygenase | O2 + Catechol -> 2-Hydroxymuconate semialdehyde | cytosol | 1.13.11.2 | - | -
2 Hydroxymuconate semialdehyde | H2O + NAD+ + 2-Hydroxymuconate semialdehyde -> 3 H+ + NADH + 2-Hydroxymuconate | cytosol | 1.2.1.85 | WP_034487584.1 | -
4 oxalocrotonate tautomerase | 2-Hydroxymuconate <-> 4-oxalocrotonate | cytosol | 5.3.2.6 | - | -
4 oxalocrotonate decarboxylase | H+ + 4-oxalocrotonate -> CO2 + 2-Oxopent-4-enoate | cytosol | - | WP_026411133.1 | -
2 hydroxymuconic semi aldehyde | H2O + 2-Hydroxymuconate semialdehyde -> Formate + 2 H+ + 2-Oxopent-4-enoate | cytosol | 3.7.1.9 | WP_026414567.1 | -
Toluene monooxygenase  pWW0 | H+ + NADH + O2 + P-methyltoluene -> H2O + NAD+ + 4-methylbenzyl alcohol | cytosol | 1.14.13.- | WP_051467817.1 and WP_064744292.1 | -
Benzyl alcohol dehydrogenase | NAD+ + 4-methylbenzyl alcohol -> H+ + NADH + P-methylbenzaldehyde | cytosol | 1.1.1.90 | WP_026414052.1 | -
Benzaldehyde dehydrogenase | H2O + NAD+ + P-methylbenzaldehyde -> 2 H+ + NADH + P-toluate | cytosol | 1.2.1.28, 1.2.1.3, 1.2.1.7 | - | -
Benzoate 1 2 dioxygenase | H+ + NADH + O2 + P-toluate -> NAD+ + Cis-1,2-Dihydroxy-4-methylcyclohexa-3,5-diene-1-carboxylate | cytosol | 1.14.12.- | - | -
1 2 dihydrodihydroxybenzoate dehydrogenase | NAD+ + Cis-1,2-Dihydroxy-4-methylcyclohexa-3,5-diene-1-carboxylate -> CO2 + NADH + 4-Methylcatechol | cytosol | 1.3.1.67 | WP_026414477.1 | -
Catechol 2 3 dioxygenase | O2 + 4-Methylcatechol -> H+ + 2-Hydroxy-5-methyl-cis,cis-muconic semialdehyde | cytosol | 1.13.11.2 | - | -
2 Hydroxymuconate semialdehyde | H2O + NAD+ + 2-Hydroxy-5-methyl-cis,cis-muconic semialdehyde -> 2 H+ + NADH + 2-Hydroxy-5-methyl-cis,cis-muconate | cytosol | 1.2.1.85 | WP_034487584.1 | -
4 oxalocrotonate tautomerase  pXylene | 2-Hydroxy-5-methyl-cis,cis-muconate <-> 2-oxo-5-methyl-cis-muconate | cytosol | 5.3.2.6 | - | -
4 oxalocrotonate decarboxylase p xylene | H+ + 2-oxo-5-methyl-cis-muconate -> CO2 + 2-Hydroxy-cis-hex-2,4-dienoate | cytosol | 4.1.1.77 | WP_026411133.1 | -
2 oxopent 4 enoate hydratase p xylene | H2O + 2-Hydroxy-cis-hex-2,4-dienoate -> 4-Hydroxy-2-oxohexanoic acid | cytosol | 4.2.1.132 | WP_084338344.1 | -
4-hydroxy-2-oxopentanoate aldolase(p-xylene) | 4-Hydroxy-2-oxohexanoic acid -> Propanal + Pyruvate | cytosol | 4.1.3.43 | WP_026415060.1 | -
2 hydroxymuconic semi aldehyde  p xylene | H2O + 2-Hydroxy-5-methyl-cis,cis-muconic semialdehyde -> Formate + H+ + 2-Hydroxy-cis-hex-2,4-dienoate | cytosol | 3.7.1.9 | WP_026414567.1 | -
Toluene monooxygenase  pWW0 | H+ + NADH + O2 + Toluene -> H2O + NAD+ + Benzyl alcohol | cytosol | 1.14.13, 1.14.13. | WP_051467817.1 and WP_064744292.1 | -